Streptococcus pneumoniae TIGR4: enzymatic reactions outside pathways, EC 2.3

Source: SPNE170187Cyc

Reactions:
- hexadecanedioyl-CoA + sn-glycerol-3-phosphate <=> coenzyme A + 1-C16:0-DCA-2-LPA (EC 2.3.1.15; RXN-13805)
   enzyme: glycerol-3-phosphate acyltransferase PlsX, encoded by SP_0037; located in unknown space
   enzyme: glycerol-3-phosphate acyltransferase PlsY, encoded by SP_0851; located in cytoplasm
- an octanoyl-[acp] + malonyl-CoA + H+ <=> a 3-oxo-decanoyl-[acp] + CO2 + coenzyme A (EC 2.3.1.86, 2.3.1.85, 2.3.1.41; RXN-9651)
   enzyme: 3-oxoacyl-ACP synthase, encoded by SP_0422, SP_0417; located in cytoplasm
- a cis-delta17-C36:1-[acp] + a malonyl-[acp] <=> a cis-delta19-3-oxo-C38:1-[acp] + a holo-[acyl-carrier protein] + CO2 (EC 2.3.1.41; RXN1G-1003)
   enzyme: 3-oxoacyl-ACP synthase, encoded by SP_0422, SP_0417; located in cytoplasm
- a cis-delta9-C28:1-[acp] + a malonyl-[acp] <=> a cis-delta11-3-oxo-C30:1-[acp] + a holo-[acyl-carrier protein] + CO2 (EC 2.3.1.41; RXN1G-138)
   enzyme: 3-oxoacyl-ACP synthase, encoded by SP_0422, SP_0417; located in cytoplasm
- a cis-delta5-C24:1-[acp] + a malonyl-[acp] <=> a cis-delta7-3-oxo-C26:1-[acp] + a holo-[acyl-carrier protein] + CO2 (EC 2.3.1.41; RXN1G-306)
   enzyme: 3-oxoacyl-ACP synthase, encoded by SP_0422, SP_0417; located in cytoplasm
- a myristoyl-[acp] + malonyl-CoA + H+ <=> a 3-oxo-palmitoyl-[acp] + CO2 + coenzyme A (EC 2.3.1.86, 2.3.1.85, 2.3.1.41; RXN-9654)
   enzyme: 3-oxoacyl-ACP synthase, encoded by SP_0422, SP_0417; located in cytoplasm
- a cis-delta11-C30:1-[acp] + a malonyl-[acp] <=> a cis-delta13-3-oxo-C32:1-[acp] + a holo-[acyl-carrier protein] + CO2 (EC 2.3.1.41; RXN1G-236)
   enzyme: 3-oxoacyl-ACP synthase, encoded by SP_0422, SP_0417; located in cytoplasm
- acetyl-CoA + a [pyruvate dehydrogenase E2 protein] N6-dihydrolipoyl-L-lysine <=> coenzyme A + a [pyruvate dehydrogenase E2 protein] N6-S-acetyldihydrolipoyl-L-lysine (EC 2.3.1.12; RXN0-1133)
   enzyme: dihydrolipoamide acetyltransferase, encoded by SP_1162; located in cytoplasm
- a cis-delta13-C32:1-[acp] + a malonyl-[acp] <=> a cis-delta15-3-oxo-C34:1-[acp] + a holo-[acyl-carrier protein] + CO2 (EC 2.3.1.41; RXN1G-324)
   enzyme: 3-oxoacyl-ACP synthase, encoded by SP_0422, SP_0417; located in cytoplasm
- a cis-docos-3-enoyl-[acp] + a malonyl-[acp] <=> a cis-delta5-3-oxo-C24:1-[acp] + a holo-[acyl-carrier protein] + CO2 (EC 2.3.1.41; RXN1G-26)
   enzyme: 3-oxoacyl-ACP synthase, encoded by SP_0422, SP_0417; located in cytoplasm
- a hexanoyl-[acyl-carrier-protein] + malonyl-CoA + H+ <=> a 3-oxo-octanoyl-[acp] + CO2 + coenzyme A (EC 2.3.1.86, 2.3.1.85, 2.3.1.41; RXN-9650)
   enzyme: 3-oxoacyl-ACP synthase, encoded by SP_0422, SP_0417; located in cytoplasm
- a dodecanoyl-[acp] + malonyl-CoA + H+ <=> a 3-oxo-myristoyl-[acp] + CO2 + coenzyme A (EC 2.3.1.86, 2.3.1.85, 2.3.1.41; RXN-9653)
   enzyme: 3-oxoacyl-ACP synthase, encoded by SP_0422, SP_0417; located in cytoplasm
- arachidoyl-CoA + a malonyl-[acp] <=> coenzyme A + a 3-oxo-behenoyl-[acp] + CO2 (EC 2.3.1.41; RXN1G-460)
   enzyme: 3-oxoacyl-ACP synthase, encoded by SP_0422, SP_0417; located in cytoplasm
- an acyl-[acyl-carrier protein] + a malonyl-[acp] <=> a 3-oxoacyl-[acp] + CO2 + a holo-[acyl-carrier protein] (EC 2.3.1.41; 2.3.1.41-RXN)
   enzyme: 3-oxoacyl-ACP synthase, encoded by SP_0422, SP_0417; located in cytoplasm
- a butyryl-[acp] + malonyl-CoA + H+ <=> a 3-oxo-hexanoyl-[acp] + CO2 + coenzyme A (EC 2.3.1.86, 2.3.1.85, 2.3.1.41; RXN-9648)
   enzyme: 3-oxoacyl-ACP synthase, encoded by SP_0422, SP_0417; located in cytoplasm
- a decanoyl-[acp] + malonyl-CoA + H+ <=> a 3-oxo-dodecanoyl-[acp] + CO2 + coenzyme A (EC 2.3.1.86, 2.3.1.85, 2.3.1.41; RXN-9652)
   enzyme: 3-oxoacyl-ACP synthase, encoded by SP_0422, SP_0417; located in cytoplasm
- an acyl-[acyl-carrier protein] + sn-glycerol-3-phosphate <=> a 1-acyl-sn-glycerol 3-phosphate + a holo-[acyl-carrier protein] (EC 2.3.1.15; RXN-10462)
   enzyme: glycerol-3-phosphate acyltransferase PlsX, encoded by SP_0037; located in unknown space
   enzyme: glycerol-3-phosphate acyltransferase PlsY, encoded by SP_0851; located in cytoplasm
- a holo-[acyl-carrier protein] + malonyl-CoA + H+ <=> coenzyme A + a malonyl-[acp] (EC 2.3.1.86, 2.3.1.85, 2.3.1.39; MALONYL-COA-ACP-TRANSACYL-RXN)
   enzyme: ACP S-malonyltransferase, encoded by SP_0420; located in cytoplasm
- a hexanoyl-[acyl-carrier-protein] + NADP+ <=> a trans hex-2-enoyl-[acp] + NADPH + H+ (EC 2.3.1.86, 2.3.1.85, 1.3.1.39; RXN-9521)
   enzyme: enoyl-ACP reductase, encoded by SP_0419; located in cytoplasm
- a dodecanoyl-[acp] + NADP+ <=> a trans dodec-2-enoyl-[acp] + NADPH + H+ (EC 2.3.1.86, 2.3.1.85, 1.3.1.39; RXN-9534)
   enzyme: enoyl-ACP reductase, encoded by SP_0419; located in cytoplasm
- a palmitoyl-[acp] + NADP+ <=> a trans hexadecenoyl-[acp] + NADPH + H+ (EC 2.3.1.85, 1.3.1.39, 2.3.1.86; RXN-9542)
   enzyme: enoyl-ACP reductase, encoded by SP_0419; located in cytoplasm
- a myristoyl-[acp] + NADP+ <=> a trans tetradec-2-enoyl-[acp] + NADPH + H+ (EC 2.3.1.86, 2.3.1.85, 1.3.1.39; RXN-9538)
   enzyme: enoyl-ACP reductase, encoded by SP_0419; located in cytoplasm
- a butyryl-[acp] + NADP+ <=> a crotonyl-[acp] + NADPH + H+ (EC 2.3.1.86, 2.3.1.85, 1.3.1.39; RXN-9515)
   enzyme: enoyl-ACP reductase, encoded by SP_0419; located in cytoplasm
- a glutaryl-[acp] methyl ester + a malonyl-[acp] <=> a 3-oxo-pimelyl-[acp] methyl ester + CO2 + a holo-[acyl-carrier protein] (EC 2.3.1.41; RXN-11479)
   enzyme: 3-oxoacyl-ACP synthase, encoded by SP_0417, SP_0422; located in cytoplasm
- a cis-delta15-C34:1-[acp] + a malonyl-[acp] <=> a cis-delta17-3-oxo-C36:1-[acp] + a holo-[acyl-carrier protein] + CO2 (EC 2.3.1.41; RXN1G-840)
   enzyme: 3-oxoacyl-ACP synthase, encoded by SP_0417, SP_0422; located in cytoplasm
